# Nitrogen metabolism - Sulfuriferula nivalis
KEGG pathway sniv00910
Organism: Sulfuriferula nivalis (Prokaryotes > Bacteria > Betaproteobacteria > Sulfuriferula)
The steps and any description are KEGG's general ones. This genome's genes are matched to them by orthology.
Only part of this genome's gene assignments is listed here.
Class: Metabolism > Energy metabolism

The biological process of the nitrogen cycle is a complex interplay among different microorganisms catalyzing different reactions, where nitrogen is found in various oxidation states ranging from +5 in nitrate to -3 in ammonia. The core nitrogen cycle involves four reduction pathways and two oxidation pathways. Nitrogen fixation is the process of reducing atmospheric molecular nitrogen to ammonia, a biologically useful reduced form incorporated into amino acids and other vital compounds. The ability of fixing atmospheric nitrogen by the nitrogenase enzyme complex is present in restricted prokaryotes (diazotrophs). The other reduction pathways are assimilatory nitrate reduction and dissimilatory nitrate reduction both for conversion to ammonia, and denitrification. Denitrification is a respiration in which nitrate or nitrite is reduced as a terminal electron acceptor under low oxygen or anoxic conditions, producing gaseous nitrogen compounds (N2, NO and N2O) to the atmosphere. The two oxidation pathways are nitrification and anaerobic ammonium oxidation (anammox). Nitrification is the oxidation of ammonia (NH3) with oxygen into nitrite followed by the oxidation of nitrite into nitrate. The first step is performed by ammonia-oxidizing microorganisms (e.g., Nitrosomonas and Nitrosococcus) and the second step by nitrite-oxidizing microorganisms (e.g., Nitrobacter). Anammox is a biochemical process of oxidizing ammonium (NH4+) into dinitrogen gas (N2) using nitrite as an electron acceptor. It occurs in the anammoxosome, a membrane bound compartment inside the cytoplasm, of anammox bacteria (e.g., Planctomycetes).

Assimilatory nitrate reduction, nitrate => ammonia (module M00531, complete in this genome):
Step 1: Nitrate => Nitrite. Reaction R00791 or R00794 or R00796 or R00798.
Step 2: Nitrite => Ammonia. Ammonia + 3 NAD+ + 2 H2O <=> Nitrite + 3 NADH + 3 H+ (R00787, EC 1.7.1.4). Catalysed by nitrite reductase [NAD(P)H] small subunit: nasE (SFSGTM_02990). Alternatively: Ammonia + 3 NADP+ + 2 H2O <=> Nitrite + 3 NADPH + 3 H+ (R00789, EC 1.7.1.4). Catalysed by nitrite reductase [NAD(P)H] small subunit: nasE.

Further reactions:
- Nitrogen => Ammonia. 16 ATP + Nitrogen + 8 Reduced ferredoxin + 8 H+ + 16 H2O <=> 16 Orthophosphate + 16 ADP + 8 Oxidized ferredoxin + 2 Ammonia + Hydrogen (R05185, EC 1.18.6.1). Catalysed by nitrogenase molybdenum-iron protein alpha chain: nifD (SFSGTM_04090); nitrogenase iron protein NifH: nifH (SFSGTM_04080); nitrogenase molybdenum-iron protein beta chain: nifK (SFSGTM_04100).
- Ammonia => L-Glutamine. ATP + L-Glutamate + Ammonia <=> ADP + Orthophosphate + L-Glutamine (R00253, EC 6.3.1.2). Catalysed by glutamine synthetase: SFSGTM_03230, SFSGTM_11040, glnN (SFSGTM_23950).
- L-Glutamate <=> Ammonia. L-Glutamate + NADP+ + H2O <=> 2-Oxoglutarate + Ammonia + NADPH + H+ (R00248, EC 1.4.1.13). Catalysed by glutamate synthase (NADPH) large chain: gltB (SFSGTM_31020); glutamate synthase (NADPH) small chain: gltD (SFSGTM_31030).
- L-Glutamine => L-Glutamate. 2 L-Glutamate + NADP+ <=> L-Glutamine + 2-Oxoglutarate + NADPH + H+ (R00114, EC 1.4.1.13). Catalysed by glutamate synthase (NADPH) large chain: gltB; glutamate synthase (NADPH) small chain: gltD.
- CO2 => HCO3-. HCO3- + H+ <=> CO2 + H2O (R10092, EC 4.2.1.1). Catalysed by carbonic anhydrase: csoS3 (SFSGTM_30250).
- HCO3- + Cyanate => Carbamate. Cyanate + H+ + HCO3- <=> CO2 + Carbamate (R03546, EC 4.2.1.104). Catalysed by cyanate lyase: cynS (SFSGTM_27730).
- Formamide => Ammonia + Formate. Formamide + H2O <=> Formate + Ammonia (R00524, EC 3.5.1.49). Catalysed by formamidase: fmdA (SFSGTM_14120).

Other genes on the map:
- nrtA (SFSGTM_27760): nitrate ABC transporter substrate-binding protein [K15576]

Modules complete in this genome:
- Assimilatory nitrate reduction, nitrate => ammonia (M00531)
- Nitrogen fixation, nitrogen => ammonia (M00175)
